# Arginine and proline metabolism - Campylobacter coli RM1875
KEGG pathway ccf00330
Organism: Campylobacter coli RM1875 (Prokaryotes > Bacteria > Campylobacterota > Campylobacter)
The steps and any description are KEGG's general ones. This genome's genes are matched to them by orthology.
Class: Metabolism > Amino acid metabolism

Proline biosynthesis, glutamate => proline (module M00015, complete in this genome):
1. L-Glutamate => L-Glutamyl 5-phosphate. ATP + L-Glutamate <=> ADP + L-Glutamyl 5-phosphate (R00239, EC 2.7.2.11). Catalysed by glutamate 5-kinase: YSQ_09440.
2. L-Glutamyl 5-phosphate => L-Glutamate 5-semialdehyde. L-Glutamate 5-semialdehyde + Orthophosphate + NADP+ <=> L-Glutamyl 5-phosphate + NADPH + H+ (R03313, EC 1.2.1.41). Catalysed by glutamate-5-semialdehyde dehydrogenase: proA (YSQ_07080).
3. L-Glutamate 5-semialdehyde <=> (S)-1-Pyrroline-5-carboxylate. L-Glutamate 5-semialdehyde <=> (S)-1-Pyrroline-5-carboxylate + H2O (R03314). Non-enzymatic.
4. (S)-1-Pyrroline-5-carboxylate <=> L-Proline. L-Proline + NADP+ <=> (S)-1-Pyrroline-5-carboxylate + NADPH + H+ (R01251, EC 1.5.1.2). Catalysed by pyrroline-5-carboxylate reductase: YSQ_03605.

Proline degradation, proline => glutamate (module M00970, complete in this genome):
1. L-Proline => (S)-1-Pyrroline-5-carboxylate. L-Proline + Quinone <=> (S)-1-Pyrroline-5-carboxylate + Hydroquinone (R01253, EC 1.5.5.2). Catalysed by RHH-type transcriptional regulator, proline utilization regulon repressor / proline dehydrogenase / delta 1-pyrroline-5-carboxylate dehydrogenase: YSQ_01385.
2. (S)-1-Pyrroline-5-carboxylate <=> L-Glutamate 5-semialdehyde. L-Glutamate 5-semialdehyde <=> (S)-1-Pyrroline-5-carboxylate + H2O (R03314). Non-enzymatic.
3. L-Glutamate 5-semialdehyde => L-Glutamate. L-Glutamate 5-semialdehyde + NADP+ + H2O <=> L-Glutamate + NADPH + H+ (R13148, EC 1.2.1.88). Catalysed by RHH-type transcriptional regulator, proline utilization regulon repressor / proline dehydrogenase / delta 1-pyrroline-5-carboxylate dehydrogenase: YSQ_01385.

Further reactions:
  L-Arginine => Agmatine. L-Arginine <=> Agmatine + CO2 (R00566, EC 4.1.1.19). Catalysed by arginine decarboxylase: YSQ_05585.
  (S)-1-Pyrroline-5-carboxylate <=> L-Proline. L-Proline + NAD+ <=> (S)-1-Pyrroline-5-carboxylate + NADH + H+ (R01248, EC 1.5.1.2). Catalysed by pyrroline-5-carboxylate reductase: YSQ_03605.
  Agmatine => N-Carbamoylputrescine. Agmatine + H2O <=> N-Carbamoylputrescine + Ammonia (R01416, EC 3.5.3.12). Catalysed by agmatine deiminase: YSQ_04990.
  N-Carbamoylputrescine => Putrescine. N-Carbamoylputrescine + H2O <=> Putrescine + CO2 + Ammonia (R01152, EC 3.5.1.53). Catalysed by N-carbamoylputrescine amidase: YSQ_04980.
  Agmatine => N1-[(S)-3-amino-3-carboxypropyl]agmatine. N1-[(S)-3-amino-3-carboxypropyl]agmatine + NADP+ + H2O <=> Agmatine + L-Aspartate 4-semialdehyde + NADPH + H+ (R13291, EC 1.5.1.55). Catalysed by carboxyaminopropylagmatine dehydrogenase: YSQ_09040.
  N1-[(S)-3-amino-3-carboxypropyl]agmatine => N1-(3-Aminopropyl)agmatine. N1-[(S)-3-amino-3-carboxypropyl]agmatine <=> N1-(3-Aminopropyl)agmatine + CO2 (R13284, EC 4.1.1.127). Catalysed by carboxyaminopropylagmatine decarboxylase: YSQ_01310.
  L-Glutamate 5-semialdehyde => L-Glutamate. L-Glutamate 5-semialdehyde + NAD+ + H2O <=> L-Glutamate + NADH + H+ (R00245, EC 1.2.1.88). Catalysed by RHH-type transcriptional regulator, proline utilization regulon repressor / proline dehydrogenase / delta 1-pyrroline-5-carboxylate dehydrogenase: YSQ_01385.
  (S)-1-Pyrroline-5-carboxylate => L-Glutamate. (S)-1-Pyrroline-5-carboxylate + NAD+ + 2 H2O <=> L-Glutamate + NADH + H+ (R00707, EC 1.2.1.88). Catalysed by RHH-type transcriptional regulator, proline utilization regulon repressor / proline dehydrogenase / delta 1-pyrroline-5-carboxylate dehydrogenase: YSQ_01385.
  L-1-Pyrroline-3-hydroxy-5-carboxylate => Hydroxyproline. Hydroxyproline + NAD+ <=> L-1-Pyrroline-3-hydroxy-5-carboxylate + NADH + H+ (R03291, EC 1.5.1.2). Catalysed by pyrroline-5-carboxylate reductase: YSQ_03605.
  L-1-Pyrroline-3-hydroxy-5-carboxylate => Hydroxyproline. Hydroxyproline + NADP+ <=> L-1-Pyrroline-3-hydroxy-5-carboxylate + NADPH + H+ (R03293, EC 1.5.1.2). Catalysed by pyrroline-5-carboxylate reductase: YSQ_03605.
  L-4-Hydroxyglutamate semialdehyde => L-erythro-4-Hydroxyglutamate. L-erythro-4-Hydroxyglutamate + NADH + H+ <=> L-4-Hydroxyglutamate semialdehyde + NAD+ + H2O (R05051, EC 1.2.1.88). Catalysed by RHH-type transcriptional regulator, proline utilization regulon repressor / proline dehydrogenase / delta 1-pyrroline-5-carboxylate dehydrogenase: YSQ_01385.
  L-erythro-4-Hydroxyglutamate => (4R)-4-Hydroxy-2-oxoglutarate. L-erythro-4-Hydroxyglutamate + 2-Oxoglutarate <=> (4R)-4-Hydroxy-2-oxoglutarate + L-Glutamate (R05052, EC 2.6.1.1). Catalysed by aspartate aminotransferase: YSQ_05595.
  L-1-Pyrroline-3-hydroxy-5-carboxylate => L-erythro-4-Hydroxyglutamate. L-1-Pyrroline-3-hydroxy-5-carboxylate + NAD+ + 2 H2O <=> L-erythro-4-Hydroxyglutamate + NADH + H+ (R04444, EC 1.2.1.88). Catalysed by RHH-type transcriptional regulator, proline utilization regulon repressor / proline dehydrogenase / delta 1-pyrroline-5-carboxylate dehydrogenase: YSQ_01385.
  L-1-Pyrroline-3-hydroxy-5-carboxylate => L-erythro-4-Hydroxyglutamate. L-1-Pyrroline-3-hydroxy-5-carboxylate + NADP+ + 2 H2O <=> L-erythro-4-Hydroxyglutamate + NADPH + H+ (R04445, EC 1.2.1.88). Catalysed by RHH-type transcriptional regulator, proline utilization regulon repressor / proline dehydrogenase / delta 1-pyrroline-5-carboxylate dehydrogenase: YSQ_01385.

Compounds on the reference map, across all species:
Peptide; S-Adenosyl-L-methionine; Pyruvate; L-Glutamate; Glyoxylate; L-Arginine; L-Ornithine; Urea; Putrescine; L-Proline; Agmatine; Sarcosine; p-Coumaroyl-CoA; Creatine; Spermidine; 4-Aminobutanoate; Feruloyl-CoA; 5-Aminopentanoate; N-Carbamoylputrescine; L-Aspartate 4-semialdehyde; Nitric oxide; 4-Aminobutyraldehyde; Guanidinoacetate; Spermine; D-Proline; Creatinine; Homocarnosine; 1,3-Diaminopropane; 4-Guanidinobutanoate; N-Carbamoylsarcosine; 5-Amino-2-oxopentanoic acid; S-Adenosylmethioninamine; Hydroxyproline; L-Glutamate 5-semialdehyde; N-Acetyl-L-glutamate 5-semialdehyde; Nopaline; Phosphocreatine; N-Methylhydantoin; 4-Guanidinobutanal; N-Acetylputrescine; 4-Acetamidobutanoate; 4-Guanidinobutanamide; Phosphoguanidinoacetate; L-Glutamyl 5-phosphate; N2-Succinyl-L-arginine; Norspermidine; N2-Succinyl-L-ornithine; 1-Pyrroline-2-carboxylate; 5-Guanidino-2-oxopentanoate; (S)-1-Pyrroline-5-carboxylate; Octopine; L-1-Pyrroline-3-hydroxy-5-carboxylate; trans-3-Hydroxy-L-proline; N-Succinyl-L-glutamate; N-Succinyl-L-glutamate 5-semialdehyde; N(omega)-Hydroxyarginine; N4-Acetylaminobutanal; L-4-Hydroxyglutamate semialdehyde; L-Arginine phosphate; (4R)-4-Hydroxy-2-oxoglutarate; L-erythro-4-Hydroxyglutamate; Feruloylputrescine; gamma-L-Glutamylputrescine; gamma-Glutamyl-gamma-aminobutyraldehyde; 4-(L-gamma-Glutamylamino)butanoate; Carboxyspermidine; Carboxynorspermidine; p-Coumaroylputrescine; cis-3-Hydroxy-L-proline; N1-(3-Aminopropyl)agmatine; N1-[(S)-3-amino-3-carboxypropyl]agmatine

Modules complete in this genome:
  Proline biosynthesis, glutamate => proline (M00015)
  Proline degradation, proline => glutamate (M00970)

Related pathways:
  Citrate cycle (TCA cycle); Arginine biosynthesis; Alanine, aspartate and glutamate metabolism; Glycine, serine and threonine metabolism; Cysteine and methionine metabolism; beta-Alanine metabolism; D-Amino acid metabolism; Glutathione metabolism; Glyoxylate and dicarboxylate metabolism; Butanoate metabolism; Pantothenate and CoA biosynthesis
